Gut microbiome atlas model msp_0411: Pentose and glucuronate interconversions
Organism: unclassified Akkermansia (metagenomic species pangenome msp_0411)
9 reactions.
The model file names no subsystems; reactions are grouped by the subsystem or pathway that their identifiers have in BiGG, VMH, KEGG or MetaCyc, so a group may be only a fragment of its pathway.

reaction | equation | compartment | EC | gene rule | PMID
2,5-dioxopentanoate:NADP+ 5-oxidoreductase | H2O + NADP + 2,5-Dioxopentanoate => NADPH + 2-Oxoglutarate + 2 H+ | cytosol | 1.2.1.26 | - | -
UTP:alpha-D-glucose-1-phosphate uridylyltransferase | UTP + Glucose-1-phosphate <=> PPi + UDP-glucose | cytosol | 2.7.7.9 | - | -
UDPglucose:NAD+ oxidoreductase | H2O + 2 NAD + UDP-glucose => 2 NADH + 3 H+ + UDPglucuronate | cytosol | 1.1.1.22 | - | -
2-Dehydro-3-deoxy-D-gluconate:NAD+ 5-oxidoreductase | NADH + H+ + 2,5-Diketo-3-deoxy-D-gluconate => NAD + 2-keto-3-deoxygluconate | cytosol | 1.1.1.125, 1.1.1.127 | - | -
ATP:D-xylulose 5-phosphotransferase | ATP + D-Lyxulose => ADP + D-Xylulose5-phosphate | cytosol | 2.7.1.17 | - | -
CTP:D-ribitol-5-phosphate cytidylyltransferase | CTP + Ribitol 5-phosphate <=> PPi + CDP-ribitol | cytosol | 2.7.7.40 | - | -
D-mannonate hydro-lyase | D-Mannonate => H2O + 2-keto-3-deoxygluconate | cytosol | 4.2.1.8 | - | -
D-arabinitol:NADP+ oxidoreductase | NADPH + H+ + D-Lyxulose => NADP + D-Lyxitol | cytosol | 1.1.1.287 | - | -
D-arabinitol:NADP+ oxidoreductase | NADP + D-Lyxitol <=> NADPH + H+ + D-Ribulose | cytosol | 1.1.1.287 | - | -